AMP biosynthesis via de novo pathway in Clavibacter zhangzhiyongii

Class: Purine metabolism. Proteins placed by automatic annotation (unreviewed entries).

Sub-pathway: AMP from IMP
Step 1 of 2: adenylosuccinate synthase (EC 6.3.4.4). Genes: purA (H9X71_03095, A0A7L7Z3Q0)
  IMP + L-aspartate + GTP = N(6)-(1,2-dicarboxyethyl)-AMP + GDP + phosphate + 2 H(+) [RHEA:15753]
